DUMP biosynthesis in Xiphorhynchus elegans

Class: Pyrimidine metabolism. Proteins placed by automatic annotation (unreviewed entries).

Sub-pathway: dUMP from dCTP (dUTP route)
Step 2 of 2: dUTP diphosphatase (EC 3.6.1.23). Genes: Dut (XIPELE_R01514, A0A7L3NVN5)
  dUTP + H2O = dUMP + diphosphate + H(+) [RHEA:10248]
